# Glycerolipid metabolism - Dehalococcoides sp. UCH007
KEGG pathway duc00561
Organism: Dehalococcoides sp. UCH007 (Prokaryotes > Bacteria > Chloroflexota > Dehalococcoides)
Projected from a reference pathway through KEGG orthologs, so not all of it need apply to this organism.
Class: Metabolism > Lipid metabolism

Reactions:
  1-Acylglycerol => Glycerol. 1-Acylglycerol + H2O <=> Glycerol + Fatty acid (R01351, EC 3.1.1.23). Catalysed by acylglycerol lipase: UCH007_01350.
  Acyl phosphate + sn-Glycerol 3-phosphate => 1-Acyl-sn-glycerol 3-phosphate. Acyl phosphate + sn-Glycerol 3-phosphate <=> 1-Acyl-sn-glycerol 3-phosphate + Orthophosphate (R12241, EC 2.3.1.275). Catalysed by acyl phosphate:glycerol-3-phosphate acyltransferase: UCH007_00080, UCH007_08040, UCH007_11570, UCH007_12000, UCH007_14800.
  Acyl-[acyl-carrier protein] => Acyl phosphate. Acyl-[acyl-carrier protein] + Orthophosphate <=> Acyl phosphate + Acyl-carrier protein (R12240, EC 2.3.1.274). Catalysed by phosphate acyltransferase: plsX (UCH007_04710).
